CTP biosynthesis via salvage pathway in Sphaeroforma arctica JP610

Class: Pyrimidine metabolism. Proteins placed by automatic annotation (unreviewed entries).

Sub-pathway: CTP from cytidine
Step 1 of 3: uridine/cytidine kinase (EC 2.7.1.48). Genes: SARC_06330 (A0A0L0FXH3)
  uridine + ATP = UMP + ADP + H(+) [RHEA:16825]
  cytidine + ATP = CMP + ADP + H(+) [RHEA:24674]
